XMP biosynthesis via de novo pathway in Streptococcus hyointestinalis

Class: Purine metabolism. Proteins placed by automatic annotation (unreviewed entries).

Sub-pathway: XMP from IMP
Step 1 of 1: IMP dehydrogenase (EC 1.1.1.205). Genes: guaB (NCTC12224_02736, A0A380KG00)
  IMP + NAD(+) + H2O = XMP + NADH + H(+) [RHEA:11708]
